767916.3 (emmamglass/ProbioticsAndWomensHealth): Reactions with no subsystem
Organism: Mycobacterium paraense
116 reactions and 257 genes.
Gene identifiers with a prefix, such as mfj:MFLOJ_58330, appear to be sequence matches in KEGG and can belong to other species.

1. 3'(2'),5'-BISPHOSPHATE-NUCLEOTIDASE-RXN (rxn32810_c), EC 3.1.3.7
   Adenosine 3-5-bisphosphate + H2O → AMP + Phosphate  (cytosol)
   Genes: mfj:MFLOJ_58330 or kst:KSMBR1_2007 or rhw:BFN03_11390 or cchv:BTM20_09890 or dal:Dalk_2742 or mid:MIP_03256 or mpa:MAP_2905c

2. 2-Propyn-1-al:NAD+ oxidoreductase (rxn32956_c), EC 1.2.1.3
   2-Propyn-1-al + H2O + NAD ⇌ Propynoate + NADH + 2 H+  (cytosol)
   Genes: myv:G155_01255 or cgd:CR3_4330 or myo:OEM_34260 or myo:OEM_50510 or mshg:MSG_00310 or myo:OEM_06140 or mid:MIP_07359 or mia:OCU_13130 or mir:OCQ_12480 or mia:OCU_17300 or sld:T261_0279 or mav:MAV_1275 or mdu:MDUV_35040 or mmal:CKJ54_04045

3. Pled (rxn26310_c), EC 2.7.7.65
   2 GTP ⇌ cdiGMP + 2 PPi + 2 H+  (cytosol)
   Genes: nmv:NITMOv2_0315 or mbu:Mbur_2108 or mpy:Mpsy_3013 or din:Selin_1676 or mmet:MCMEM_0128 or wma:WM2015_2827 or din:Selin_2550 or mee:DA075_25555 or saci:Sinac_6650 or scl:sce8626 or pace:A6070_09885 or amyy:YIM_28115 or parr:EOJ32_17585 or lbi:LEPBI_p0053 or scl:sce1764 or dti:Desti_0042 or hoh:Hoch_0219 or maru:FIU81_05445 or agv:OJF2_35050 or dau:Daud_0377 or rfa:A3L23_02499 or phm:PSMK_02270 or pdc:CDIF630_00650 or ahm:TL08_03200

4. Phosphodiesterase (Misleading) (rxn26073_c), EC 3.1.4.52
   H2O + cdiGMP ⇌ 5'-Phosphoguanylyl(3'->5')guanosine + H+  (cytosol)
   Genes: ksc:CD178_02739 or cse:Cseg_0294

5. Methanol Hydrogen Peroxide Oxidoreductase (rxn31397_c), EC 1.11.1.21, 1.11.1.6, 1.11.1.7
   Methanol + H2O2 → Formaldehyde + 2 H2O  (cytosol)
   Genes: mpa:MAP_3236 or mavi:RC58_10495 or rsa:RSal33209_0845 or mav:MAV_2753 or mfj:MFLOJ_39030 or sen:SACE_3861 or mmal:CKJ54_18615 or mfj:MFLOJ_13440

6. (3R)-3-hydroxyacyl-CoA hydro-lyase (rxn16544_c), EC 4.2.1.119
   (R)-3-Hydroxyacyl-CoA ⇌ trans-2-Enoyl-CoA + H2O  (cytosol)
   Genes: nas:GCU68_16465 or pcay:FRD00_09620 or npl:FGF80_15965 or nmg:Nmag_3411

7. O3-Acetyl-L-serine acetate-lyase (adding hydrogen sulfide) (rxn33241_c), EC 2.5.1.47, 2.5.1.49
   H2S2O3 + O-Acetyl-L-serine + trdrd ⇌ Sulfite + L-Cysteine + trdox + Acetate + H+  (cytosol)
   Genes: pfla:Pflav_073950 or mtu:Rv2334 or mpa:MAP_3457 or vaf:D1115_12215 or mit:OCO_03890

8. Citrate Oxaloacetate-Lyase (Forming Acetate From The Pro-S Carboxymethyl Group Of Citrate) (rxn00265_c), EC 4.1.3.6
   Citrate ⇌ Acetate + Oxaloacetate  (cytosol)
   Genes: mit:OCO_17430 or mchi:AN480_13435 or mhad:B586_16175 or mmal:CKJ54_01420

9. Hydrogen Sulfide Nadp Oxidoreductase (rxn31408_c)
   3 H2O + NADP + H2S ⇌ NADPH + 5 H+ + Sulfite  (cytosol)
   Genes: mul:MUL_1474 or slau:SLA_6984 or mpa:MAP_2104 or gme:Gmet_3430

10. O-Succinylhomoserine (Thiol)-Lyase (rxn32907_c), EC 2.5.1.48
   L-Cysteine + O-Succinyl-L-homoserine → Cystathionine + Succinate + H+  (cytosol)
   Genes: mmal:CKJ54_05395

11. Protein biosynthesis (protein_rxn)
   0.5 L-Alanine + 0.25 L-Arginine + 0.5 L-Asparagine + 0.5 L-Aspartate + 0.05 L-Cysteine + 0.25 L-Glutamine + 0.5 L-Glutamate + 0.5 Glycine + 0.05 L-Histidine + 0.5 L-Isoleucine + 0.5 L-Leucine + 0.5 L-Lysine + 0.25 L-Methionine + 0.5 L-Phenylalanine + 0.25 L-Proline + 0.5 L-Serine + 0.5 L-Threonine + 0.05 L-Tryptophan + 0.25 L-Tyrosine + 0.5 L-Valine + H2O + 20 ATP → Protein biosynthesis + 20 ADP + 20 Phosphate  (cytosol)

12. Biomass Reaction (biomass_GmNeg)
   0.4 Protein biosynthesis + 0.15 RNA transcription + 0.05 DNA replication + 0.05 Lipid + 0.2 Cofactor Pool + 20 H2O + 20 ATP → Biomass + 20 ADP + 20 Phosphate  (cytosol)

13. dTDPglucose 4-epimerase (rxn32605_c), EC 5.1.3.2
   dTDPglucose ⇌ dTDP-galactose  (cytosol)
   Genes: malg:MALG_05076 or mmal:CKJ54_21600 or cap:CLDAP_20300 or rbh:B4966_12930 or mpa:MAP_2967c or mit:OCO_24970 or mav:MAV_0524 or pcay:FRD00_00165 or erf:FIU90_05980 or hhsr:HSR6_0652 or adg:Adeg_1969 or mli:MULP_03302 or brs:S23_22500 or pjd:Pjdr2_4167 or ssyi:EKG83_11525 or sva:SVA_2032 or bcet:V910_101259

14. Purine-Nucleoside:Phosphate Ribosyltransferase (rxn01684_c), EC 2.4.2.1
   Purine + Ribose 1-phosphate → Nebularine + Phosphate  (cytosol)
   Genes: mpa:MAP_3429

15. Sterol Nadph Oxygen Oxidoreductase 14 Methyl Cleaving (rxn31478_c)
   2 Obtusifoliol + 2 NADPH + 3 O2 → 2 Formate + 2 delta8,14 -Sterol + 2 H2O + 2 NADP + 4 H+  (cytosol)
   Genes: sen:SACE_3928 or sini:GT972_07865 or mca:MCA2711 or mit:OCO_06010 or samy:DB32_006288 or mrm:A7982_00879 or mah:MEALZ_0770

16. Lanosterol Nadph Oxygen Oxidoreductase 14 Methyl Cleaving (rxn31477_c)
   2 Lanosterol + 2 NADPH + 3 O2 → 2 4,4-Dimethyl-5alpha-cholesta-8,14,24-trien-3beta-ol + 2 H2O + 2 NADP + 2 Formate + 4 H+  (cytosol)
   Genes: sen:SACE_3928 or sini:GT972_07865 or mca:MCA2711 or mit:OCO_06010 or samy:DB32_006288 or mrm:A7982_00879 or mah:MEALZ_0770

17. Dihydrolipoamide Dehydrogenase (rxn38078_c), EC 1.8.1.4
   Dihydrolipoamide + NAD ⇌ Lipoamide + NADH + H+  (cytosol)
   Genes: nsr:NS506_03143 or nor:FA702_02060 or des:DSOUD_2790 or aft:BBF96_05545 or mfj:MFLOJ_27910 or gvi:glr3029

18. 3-Methyl-2-Oxobutanoate:Lipoamide Oxidoreductase(Decarboxylating And Acceptor-2-Methylpropanoylating) (rxn30541_c), EC 1.2.4.4
   H+ + 3-Methyl-2-oxobutanoate + Lipoamide → S-(2-Methylpropionyl)-dihydrolipoamide + CO2  (cytosol)
   Genes: mrh:MycrhN_0137 or phz:CHX26_02895 or sfc:Spiaf_2502

19. 2-oxoisovalerate dehydrogenase, putative / 3-methyl-2-oxobutanoate dehydrogenase, putative / branched-chain alpha-keto acid dehydrogenase E1 alpha subunit, putative (rxn31250_c), EC 1.2.4.4
   2-Oxo-3-methylvalerate + H+ + Lipoamide ⇌ S-(2-Methylbutanoyl)-dihydrolipoamide + CO2  (cytosol)
   Genes: mrh:MycrhN_0137 or phz:CHX26_02895 or sfc:Spiaf_2502

20. PYRUVATEDECARB-RXN (rxn38276_c), EC 1.2.4.1
   Pyruvate + H+ + Lipoamide → CO2 + S-Acetyldihydrolipoamide  (cytosol)
   Genes: mav:MAV_2196 or mchi:AN480_08575 or mir:OCQ_15090

21. rxn03282 (rxn03282_c), EC 1.1.1.1
   5beta-Cholestane-3alpha,7alpha,26-triol + NAD ⇌ NADH + H+ + 3alpha,7alpha-Dihydroxy-5beta-cholestan-26-al  (cytosol)
   Genes: esi:Exig_1536 or tvo:TVG1348694 or lic:LIC_11586 or bxe:Bxe_C1266 or rpb:RPB_1148 or mpa:MAP_1613c

22. 3alpha,7alpha-Dihydroxy-5beta-cholestan-26-al:NAD+ oxidoreductase (rxn33557_c), EC 1.2.1.3
   3alpha,7alpha-Dihydroxy-5beta-cholestan-26-al + H2O + NAD ⇌ 3alpha,7alpha-Dihydroxy-5beta-cholestanate + NADH + 2 H+  (cytosol)
   Genes: myv:G155_01255 or cgd:CR3_4330 or myo:OEM_34260 or myo:OEM_50510 or mshg:MSG_00310 or myo:OEM_06140 or mid:MIP_07359 or mia:OCU_13130 or mir:OCQ_12480 or mia:OCU_17300 or sld:T261_0279 or mav:MAV_1275 or mdu:MDUV_35040 or mmal:CKJ54_04045

23. 2-Acylglycerol Acylhydrolase (rxn00984_c), EC 3.1.1.23
   2-Glyceride + H2O ⇌ Carboxylic acid + Glycerol + H+  (cytosol)
   Genes: dtx:ATSB10_26500 or bmar:HF888_03205

24. Monocarboxylic acid amide amidohydrolase (rxn06522_c), EC 3.5.1.4
   Monocarboxylic acid amide + H2O ⇌ NH3 + Carboxylic acid  (cytosol)
   Genes: lagg:B0E33_10030 or myo:OEM_36380 or mit:OCO_15150 or mid:MIP_02836

25. cardiolipin synthase (periplasmic, n-C18:0) (rxn08231_c)
   2 Phosphatidylglycerol dioctadecanoyl ⇌ Glycerol + cardiolipin tetraoctadecanoyl  (cytosol)

26. cardiolipin hydrolase (periplasm, n-C18:0) (rxn08224_c)
   cardiolipin tetraoctadecanoyl + H2O ⇌ 1,2-dioctadecanoyl-sn-glycerol 3-phosphate + Phosphatidylglycerol dioctadecanoyl  (cytosol)

27. 1-octadecanoyl-sn-glycerol 3-phosphate O-acyltransferase (n-C18:0) (rxn08088_c), EC 2.3.1.51
   1-octadecanoyl-sn-glycerol 3-phosphate + Octadecanoyl-ACP + 2 H+ ⇌ 1,2-dioctadecanoyl-sn-glycerol 3-phosphate + ACP  (cytosol)

28. 1-tetradecanoyl-sn-glycerol 3-phosphate O-acyltransferase (n-C14:0) (rxn08084_c), EC 2.3.1.51
   1-tetradecanoyl-sn-glycerol 3-phosphate + H+ + Myristoyl-ACP ⇌ 1,2-ditetradecanoyl-sn-glycerol 3-phosphate + ACP  (cytosol)

29. glycerol-3-phosphate acyltransferase (C14:0) (rxn08547_c), EC 2.3.1.15
   Glycerol-3-phosphate + Myristoyl-ACP ⇌ ACP + 1-tetradecanoyl-sn-glycerol 3-phosphate  (cytosol)

30. Fatty Acid Biosynthesis (N-C18:0) (rxn10954_c)
   16 NADPH + 15 H+ + Acetoacetyl-ACP + 7 Malonyl-acyl-carrierprotein- ⇌ 8 H2O + 16 NADP + 7 CO2 + 7 ACP + Octadecanoyl-ACP  (cytosol)

31. glycerol-3-phosphate acyltransferase (C18:0) (rxn08551_c), EC 2.3.1.15
   H+ + Glycerol-3-phosphate + Octadecanoyl-ACP ⇌ ACP + 1-octadecanoyl-sn-glycerol 3-phosphate  (cytosol)

32. diacylglycerol kinase (n-C14:0) (rxn08295_c), EC 2.7.1.107
   1,2-Diacyl-sn-glycerol ditetradecanoyl + ATP ⇌ 1,2-ditetradecanoyl-sn-glycerol 3-phosphate + ADP  (cytosol)

33. CDP-Diacylglycerol pyrophostatase (n-C14:0) (rxn08200_c), EC 3.6.1.26
   CDP-1,2-ditetradecanoylglycerol + H2O ⇌ CMP + H+ + 1,2-ditetradecanoyl-sn-glycerol 3-phosphate  (cytosol)

34. Lipid composition (lipid_rxn)
   0.005 Phosphatidylglycerophosphate ditetradecanoyl + 0.005 Phosphatidylglycerophosphate dihexadecanoyl + 0.005 Phosphatidylglycerol dioctadecanoyl + 0.005 Diglucosyl-1,2 dipalmitoylglycerol + 0.005 Diglucosyl-1,2 dimyristoylglycerol + 0.005 Monoglucosyl-1,2 dipalmitoylglycerol + 0.005 Monoglucosyl-1,2 dimyristoylglycerol → Lipid  (cytosol)

35. (FeFe)-hydrogenase (rxn35454_c), EC 1.12.7.2, 1.12.99.-
   2 H+ + 2 Reducedferredoxin ⇌ 2 Oxidizedferredoxin + H2  (cytosol)
   Genes: vai:BU251_04515 or nth:Nther_0884 or thg:TCELL_1277 or bih:BIP78_0246 or barc:AOA65_1722 or mif:Metin_0383

36. 2-oxoglutarate synthase (rxn31312_c), EC 1.2.7.3
   CO2 + H+ + Succinyl-CoA + Reducedferredoxin ⇌ CoA + 2-Oxoglutarate + Oxidizedferredoxin  (cytosol)
   Genes: mia:OCU_17990 or mpa:MAP_2277c

37. Hydrogen-sulfide:ferredoxin oxidoreductase (rxn35488_c), EC 1.8.7.1
   7 H+ + Selenite + 6 Reducedferredoxin ⇌ 3 H2O + Selenide + 6 Oxidizedferredoxin  (cytosol)
   Genes: mhad:B586_09180

38. Zeta Carotene Hydrogen Donor Oxygen Oxidoreductase (rxn31452_c)
   Neurosporene + H2 → zeta-Carotene  (cytosol)
   Genes: mshg:MSG_01540 or csph:CSPHI_07915

39. NADH:(quinone-acceptor) oxidoreductase (rxn06429_c), EC 1.6.5.2
   Vitamin K + NADH + H+ ⇌ Reduced Vitamin K + NAD  (cytosol)
   Genes: chz:CHSO_2553 or muz:H4N58_00355 or mmal:CKJ54_23590 or agg:C1N71_04615 or mez:Mtc_0686 or msa:Mycsm_01139 or dat:HRM2_16600 or myo:OEM_37320 or sbh:SBI_03094 or pter:C2L65_44250 or azt:TSH58p_18890

40. CTP:tRNA cytidylyltransferase (rxn16221_c), EC 2.7.7.72
   tRNA with a 3' cytidine + CTP ⇌ tRNA with a 3' CC + PPi + H+  (cytosol)
   Genes: tde:TDE1033 or fmo:C4N19_00565

41. ATP:tRNA adenylyltransferase (rxn16223_c), EC 2.7.7.72
   tRNA with a 3' CC + ATP ⇌ tRNA with a 3' CCA end + PPi + H+  (cytosol)
   Genes: tde:TDE1033 or fmo:C4N19_00565

42. 4-Carboxy-4-hydroxy-2-oxoadipate hydro-lyase (rxn03272_c), EC 4.2.1.80
   4-Carboxy-4-hydroxy-2-oxoadipate ⇌ 4-Carboxy-2-oxo-3-hexenedioate + H2O  (cytosol)
   Genes: mfj:MFLOJ_41010

43. N-Acetylmuramoyl-Ala amidohydrolase (rxn02875_c), EC 3.5.1.28
   N-Acetylmuramoyl-Ala + H2O ⇌ N-Acetyl-D-muramoate + L-Alanine  (cytosol)
   Genes: ain:Acin_1215 or car:cauri_1972 or bcx:BCA_1108 or dtn:DTL3_1149 or mpa:MAP_0318 or micg:GJV80_20440 or mkn:MKAN_14785 or mfun:GXM21_06390 or mav:MAV_2168

44. UDP-N-acetyl-D-glucosamine:protein-O-beta-N-acetyl-D-glucosaminyl transferase (rxn16520_c), EC 2.4.1.255
   [Protein]-L-serine + UDP-N-acetylglucosamine ⇌ [Protein]-3-O-(N-acetyl-D-glucosaminyl)-L-serine + UDP  (cytosol)
   Genes: bpdz:BBN53_08670 or cya:CYA_1007 or prm:EW15_0049

45. 4a-hydroxytetrahydrobiopterin hydro-lyase (rxn03236_c), EC 4.2.1.96
   4a-Hydroxytetrahydrobiopterin ⇌ Dihydrobiopterin + H2O  (cytosol)
   Genes: mav:MAV_1299 or lxl:KDY119_02137

46. Cyanoglycoside glucohydrolase (rxn32425_c), EC 3.2.1.21
   Cyanoglycoside + H2O ⇌ Cyanohydrin + D-Glucose  (cytosol)
   Genes: psei:GCE65_08370 or lxy:O159_27230 or mfol:DXT68_14260 or myo:OEM_49270

47. Acylphosphatase (rxn34191_c), EC 3.6.1.7
   1,3-Bisphospho-D-glycerate + H2O → Phosphate + H+ + 3-Phosphoglycerate  (cytosol)
   Genes: pecq:AD017_30410 or mit:OCO_36180

48. (S)-2-Acetolactate pyruvate-lyase (carboxylating) (rxn34626_c), EC 2.2.1.6
   2-Hydroxyethyl-ThPP + Pyruvate ⇌ TPP + (2S)-2-hydroxy-2-methyl-3-oxobutanoate  (cytosol)
   Genes: mmal:CKJ54_17390 or msa:Mycsm_04004 or mav:MAV_4935 or myo:OEM_37350 or mav:MAV_5203 or mchi:AN480_14320 or mfj:MFLOJ_25170 or mfj:MFLOJ_41250

49. (S)-2-Aceto-2-hydroxybutanoate pyruvate-lyase (carboxylating) (rxn31792_c), EC 2.2.1.6
   2-Oxobutyrate + 2-Hydroxyethyl-ThPP ⇌ 2-Aceto-2-hydroxybutanoate + TPP  (cytosol)
   Genes: mmal:CKJ54_17390 or msa:Mycsm_04004 or mav:MAV_4935 or myo:OEM_37350 or mav:MAV_5203 or mchi:AN480_14320 or mfj:MFLOJ_25170 or mfj:MFLOJ_41250

50. 2-Acetolactate pyruvate-lyase (carboxylating) (rxn33391_c), EC 2.2.1.6
   Pyruvate + 2-Hydroxyethyl-ThPP ⇌ TPP + ALCTT  (cytosol)
   Genes: mmal:CKJ54_17390 or msa:Mycsm_04004 or mav:MAV_4935 or myo:OEM_37350 or mav:MAV_5203 or mchi:AN480_14320 or mfj:MFLOJ_25170 or mfj:MFLOJ_41250

51. 2-Methyl-3-oxopropanoate:NAD+ oxidoreductase (CoA-propanoylating) (rxn00671_c), EC 1.2.1.27
   3-Oxo-2-methylpropanoate + NAD + CoA ⇌ NADH + CO2 + Propionyl-CoA  (cytosol)
   Genes: mshg:MSG_00966

52. 2-dehydro-L-idonate:NADP+ 5-oxidoreductase (rxn15833_c), EC 1.1.1.274
   2-Dehydro-D-galactonate + NADP ⇌ 2,5-diketo-D-gluconate + NADPH + H+  (cytosol)
   Genes: mid:MIP_01582 or mavi:RC58_03900

53. D-glucitol:NADP+ oxidoreductase (rxn05085_c), EC 1.1.1.289
   Sorbitol + NADP ⇌ L-Sorbose + NADPH + H+  (cytosol)
   Genes: mhad:B586_11245

54. acetyl-CoA:phosphinothricin N-acetyltransferase (rxn15875_c), EC 2.3.1.183
   L-2-Amino-4-(hydroxymethylphosphinyl)butanoate + Acetyl-CoA ⇌ N-Acetylphinothricin + CoA + H+  (cytosol)
   Genes: sxi:SXIM_43020

55. tRNA-guanine:queuine tRNA-ribosyltransferase (rxn06485_c), EC 2.4.2.29
   Base Q + tRNA guanine ⇌ tRNA queuine + Guanine  (cytosol)
   Genes: dex:HWD60_19000

56. Fructokinase (rxn33497_c), EC 2.7.1.1, 2.7.1.4
   ATP + D-Fructose ⇌ ADP + H+ + D-fructose-6-phosphate  (cytosol)
   Genes: mmal:CKJ54_04595 or micg:GJV80_01630

57. (5-L-Glutamyl)-Peptide:Se-Methylselenocysteine 5-Glutamyltransferase (rxn06817_c), EC 2.3.2.2
   Se-Methylselenocysteine + (5-L-Glutamyl)-peptide ⇌ 5-L-Glutamyl-Se-methylselenocysteine + Peptide  (cytosol)
   Genes: mtu:Rv2394 or amd:AMED_0106 or mhad:B586_05195

58. gamma-glutamyltranspeptidase family protein (rxn31675_c), EC 2.3.2.2
   Leukotriene C4 + H2O ⇌ LTD4 + 2-Aminoglutaric acid  (cytosol)
   Genes: mtu:Rv2394 or amd:AMED_0106 or mhad:B586_05195

59. Gamma Glutamyl Beta Aminopropiononitrile Amidohydrolase (rxn31443_c)
   2-Aminoglutaric acid + H+ + L-3-Cyanoalanine → gamma-Glutamyl-3-aminopropiononitrile + H2O + CO2  (cytosol)
   Genes: mtu:Rv2394 or amd:AMED_0106 or mhad:B586_05195

60. Glucose 6-Phosphate Dehydrogenase (G6P-A) (rxn35355_c), EC 1.1.1.49
   NADP + 6-O-phosphonato-alpha-D-glucopyranose ⇌ NADPH + H+ + 6-phospho-D-glucono-1-5-lactone  (cytosol)
   Genes: mia:OCU_31720 or myo:OEM_11670 or mchi:AN480_13445

61. Reduced-Riboflavin:Nad+ Oxidoreductase (rxn08521_c), EC 1.5.1.30, 1.5.1.41
   NADH + 2 H+ + Riboflavin ⇌ Reduced riboflavin + NAD  (cytosol)
   Genes: lje:BUE77_07795 or buq:AC233_26780

62. Fadh2:Nad+ Oxidoreductase (rxn08458_c), EC 1.5.1.37
   NADH + FAD + H+ ⇌ NAD + FADH2  (cytosol)
   Genes: lje:BUE77_07795 or buq:AC233_26780

63. 15-cis-phytoene:plastoquinone oxidoreductase (rxn16495_c), EC 1.3.5.5
   15-cis-Phytoene + 2 Plastoquinone ⇌ (6E,10Z,12E,14E,16Z,18E,20E,22Z,26E)-2,6,10,14,19,23,27,31-octamethyldotriaconta-2,6,10,12,14,16,18,20,22,26,30-undecaene + 2 Plastoquinol  (cytosol)
   Genes: llu:AKJ09_09686

64. R07510 (rxn32292_c), EC 1.14.99.-
   15-cis-Phytoene → 9,9'-Di-cis-zeta-carotene + 4 H+  (cytosol)
   Genes: llu:AKJ09_09686

65. Aconitate Hydratase, Glyoxysome (rxn35518_c), EC 4.2.1.3
   Citrate ⇌ Isocitrate  (cytosol)
   Genes: mkn:MKAN_27190 or hyf:DTO96_101282

66. GDP-mannose:D-Glc-beta-(1->4)-Glc-alpha-1-diphospho-ditrans,octacis-undecaprenol 3-alpha-mannosyltransferase (rxn16581_c), EC 2.4.1.252
   D-Glc-beta-(1->4)-Glc-alpha-1-diphospho-ditrans,octacis-undecaprenol + GDP-mannose ⇌ D-Man-alpha-(1->3)-D-Glc-beta-(1->4)-D-Glc-alpha-1-diphospho-ditrans,octacis-undecaprenol + GDP  (cytosol)
   Genes: hmc:HYPMC_1765

67. Dolichyl-phosphate-D-mannose:protein O-D-mannosyltransferase (rxn11590_c), EC 2.4.1.109
   Protein serine + Dolichyl phosphate D-mannose ⇌ O-D-Mannosylprotein + H+ + Dolichyl phosphate  (cytosol)
   Genes: mao:MAP4_2917

68. Acyl-CoA:methylmalonyl-CoA C-acyltransferase (decarboxylating, oxoacyl- and enoyl-reducing) (rxn15529_c), EC 2.3.1.111
   NADPH + 4 H+ + L-methylmalonyl-CoA + Acyl-CoA ⇌ Multi-methyl-branched acyl-CoA + H2O + NADP + CoA + CO2  (cytosol)
   Genes: mkn:MKAN_23980 or mfj:MFLOJ_16850

69. R05617_c (rxn31476_c)
   14 Farnesylfarnesylgeraniol + 37 1-4-Dihydroxy-2-naphthoate ⇌ 27 CO2 + 14 PPi + 135 H+ + 47 2dmmq7  (cytosol)
   Genes: mia:OCU_44740 or mhad:B586_19665

70. glutathione-disulfide reductase (rxn34789_c), EC 1.8.1.7
   NADH + H+ + Oxidized glutathione ⇌ NAD + 2 GSH  (cytosol)
   Genes: mzh:Mzhil_1631

71. Malate Oxidase (rxn20161_c), EC 1.1.3.3
   O2 + L-Malate → H2O2 + Oxaloacetate  (cytosol)
   Genes: myo:OEM_35790

72. Atp:L-Selenomethione S-Adenosyltransferase (rxn03264_c), EC 2.5.1.6
   Selenomethionine + H2O + ATP ⇌ Se-Adenosylselenomethionine + Phosphate + PPi + H+  (cytosol)
   Genes: mmal:CKJ54_15020

73. R05659 (rxn15544_c)
   2-Inosose → D-2,3-Diketo 4-deoxy-epi-inositol + H2O  (cytosol)
   Genes: atu:Atu5434

74. R04592 (rxn15480_c), EC 1.3.99.-
   FAD + (25S)-3alpha,7alpha,12alpha-Trihydroxy-5beta-cholestan-26-oyl-CoA ⇌ FADH2 + 3alpha,7alpha,12alpha-Trihydroxy-5beta-cholest-24-enoyl-CoA  (cytosol)
   Genes: mlb:MLBr02563 or mva:Mvan_2342 or mjl:Mjls_4688

75. rxn03129 (rxn03129_c), EC 1.3.99.-
   3alpha,7alpha-Dihydroxy-5beta-cholestanoyl-CoA + FAD ⇌ 3alpha,7alpha-Dihydroxy-5beta-cholest-24-enoyl-CoA + FADH2  (cytosol)
   Genes: mlb:MLBr02563 or mva:Mvan_2342 or mjl:Mjls_4688

76. Protein N6 Octanoyl Lysine Sulfur Sulfurtransferase (rxn31528_c)
   2 S + S-Adenosyl-L-methionine + Protein N6-(octanoyl)lysine ⇌ 5'-Deoxyadenosine + Protein N6-(lipoyl)lysine + L-Methionine + H+  (cytosol)
   Genes: mit:OCO_22200

77. Alpha-Amylase, Amy3, Putative / 1,4-Alpha-D-Glucan Glucanohydrolase, Putative (rxn31228_c), EC 3.2.1.1
   Starch ⇌ Dextrin  (cytosol)
   Genes: mpa:MAP_3528

78. Geranylgeranyl Reductase (rxn31424_c)
   NADPH + 5 H+ + Geranylgeranyl diphosphate ⇌ NADP + Phytyl diphosphate  (cytosol)
   Genes: geh:HYN69_05455

79. GDP-mannose:GlcA-beta-(1->2)-D-Man-alpha-(1->3)-D-Glc-beta-(1->4)-D-Glc-alpha-1-diphospho-ditrans,octacis-undecaprenol 4-beta-mannosyltransferase (rxn16582_c), EC 2.4.1.251
   D-GlcA-beta-(1->2)-D-Man-alpha-(1->3)-D-Glc-beta-(1->4)-D-Glc-alpha-1-diphospho-ditrans,octacis-undecaprenol + GDP-mannose ⇌ D-Man-beta-(1,4)- GlcA-beta-(1,2)-D-Man-alpha-(1,3)-D-Glc-beta-(1,4)-Glc-alpha-1-diphosphoundecaprenol + GDP  (cytosol)
   Genes: thep:DYI95_003090

80. Udp Glucose Nad 6 Oxidoreductase (rxn31394_c)
   H2O + NAD + UDP-glucose → NADH + 4 H+ + UDPglucuronate  (cytosol)
   Genes: mpa:MAP_3825 or mao:MAP4_0531

81. 1.3.1.10-RXN (rxn37889_c), EC 1.3.1.104, 1.3.1.39
   Acyl-[acyl-carrier protein] + NADP ⇌ trans-2,3-Dehydroacyl-[acyl-carrier protein] + NADPH + H+  (cytosol)
   Genes: lkm:EFP84_19320 or caba:SBC2_30110

82. N-acyl-L-homoserine-lactone lactonohydrolase (rxn14399_c), EC 3.1.1.81
   N-Acyl-L-homoserine lactone + H2O ⇌ N-Acyl-L-homoserine + H+  (cytosol)
   Genes: nsl:BOX37_32035 or teh:GKE56_14130

83. Histidinol dehydrogenase (rxn28381_c), EC 1.1.1.23
   H2O + 2 NAD + L-Histidinol ⇌ 2 NADH + 3 H+ + L-Histidine  (cytosol)
   Genes: mmal:CKJ54_13875

84. Os03g0599800 protein (rxn21936_c), EC 5.4.99.30
   UDP-L-arabinofuranose ⇌ UDP-L-arabinose  (cytosol)
   Genes: mmal:CKJ54_00995

85. Se-Adenosylselenohomocysteine hydrolase (rxn03378_c), EC 3.3.1.1
   Se-Adenosylselenohomocysteine + H2O ⇌ Selenohomocysteine + Adenosine  (cytosol)
   Genes: myo:OEM_40960 or osp:Odosp_1429

86. L-Serine hydro-lyase (adding homocysteine) (rxn03380_c), EC 4.2.1.22
   L-Serine + Selenohomocysteine ⇌ H2O + Selenocystathionine  (cytosol)
   Genes: mit:OCO_11060

87. rxn07391 (rxn07391_c)
   beta-Carotene → Isorenieratene + 8 H+  (cytosol)
   Genes: mshg:MSG_01535 or hoh:Hoch_2162

88. All-Trans-8'-Apo-Beta-Carotenal:Oxygen 15,15'-Oxidoreductase (Bond-Cleaving) (rxn16443_c), EC 1.13.11.75, 1.14.99.41
   8'-Apo-beta-caroten-8'-al + O2 → (2E,4E,6E)-2,6-Dimethylocta-2,4,6-trienedial + Retinal  (cytosol)
   Genes: glj:GKIL_0836 or oni:Osc7112_2136

89. Plastoquinol:oxidized-plastocyanin oxidoreductase (rxn12059_c), EC 1.10.9.1
   Plastoquinol-9 + 2 Oxidized plastocyanin ⇌ Plastoquinone A + 2 Reduced plastocyanin + 2 H+  (cytosol)
   Genes: mfj:MFLOJ_25050

90. Plastoquinol:oxidized-plastocyanin oxidoreductase (rxn11995_c), EC 1.10.9.1
   Plastoquinol-1 + 2 Oxidized plastocyanin ⇌ Plastoquinone-1 + 2 H+ + 2 Reduced plastocyanin  (cytosol)
   Genes: mfj:MFLOJ_25050

91. 4-(phosphonooxy)threonine:NAD oxidoreductase (rxn11663_c), EC 1.1.1.262
   NAD + 4-(Phosphonooxy)-threonine → NADH + CO2 + 3-Amino-2-oxopropyl phosphate  (cytosol)
   Genes: rhj:HZY79_12550

92. Nicotinate Nucleotide Pyrophosphate Phosphoribosyltransferase Carboxylating (rxn31437_c)
   H+ + 5 PRPP + 3 Quinolinate → 13 CO + 6 PPi + 3 Nicotinate ribonucleotide  (cytosol)
   Genes: mshg:MSG_02253

93. ATP:N-acetyl-D-glucosamine 1-phosphotransferase (rxn15882_c), EC 2.7.1.162
   ATP + N-Acetyl-beta-D-glucosamine ⇌ 2-acetamido-2-deoxy-1-O-phosphonato-alpha-D-glucopyranose + ADP + H+  (cytosol)
   Genes: mro:MROS_1678

94. UDP-glucose:ditrans,octacis-undecaprenyl-phosphate glucose phosphotransferase (rxn16485_c), EC 2.7.8.31
   (2Z,6Z,10Z,14Z,18Z,22Z,26Z,30Z,34E,38E)-3,7,11,15,19,23,27,31,35,39,43-undecamethyltetratetraconta-2,6,10,14,18,22,26,30,34,38,42-undecaen-1-yl phosphate + UDP-glucose ⇌ alpha-D-Glucopyranosyl-diphospho-ditrans,octacis-undecaprenol + UMP  (cytosol)
   Genes: xcc:XCC2452

95. rxn02425 (rxn02425_c)
   H2O + L-methylmalonyl-CoA → CoA + H+ + Methylmalonate  (cytosol)
   Genes: ssx:SACTE_1911

96. [enzyme]-S-sulfanylcysteine:tRNA-uridine sulfurtransferase(ATP-hydrolysing) (rxn14132_c), EC 2.8.1.4
   tRNA uridine + C15812 + ATP ⇌ tRNA containing s2U + C15811 + PPi + AMP  (cytosol)
   Genes: myo:OEM_37580

97. CDP-Diacylglycerol pyrophostatase (n-C16:0) (rxn08202_c), EC 3.6.1.26
   CDP-1,2-dihexadecanoylglycerol + H2O ⇌ CMP + H+ + 1,2-dihexadecanoyl-sn-glycerol 3-phosphate  (cytosol)

98. Phospholipase A1 (phosphatidate, n-C16:0) (periplasm) (rxn09126_c), EC 3.1.1.32
   1,2-dihexadecanoyl-sn-glycerol 3-phosphate + H2O ⇌ 2-hexadecanoyl-sn-glycerol 3-phosphate + H+ + Palmitate  (cytosol)

99. Lysophospholipase L2 (2-acylglycerophosphotidate, n-C16:0) (rxn08820_c), EC 3.1.1.5
   H2O + 2-hexadecanoyl-sn-glycerol 3-phosphate ⇌ 2 H+ + Glycerol-3-phosphate + Palmitate  (cytosol)

100. Phosphatidylglycerol synthase (n-C16:0) (rxn09111_c), EC 2.7.8.5
   Glycerol-3-phosphate + CDP-1,2-dihexadecanoylglycerol ⇌ CMP + Phosphatidylglycerophosphate dihexadecanoyl  (cytosol)

101. Phosphatidylglycerol synthase (n-C14:0) (rxn09109_c), EC 2.7.8.5
   Glycerol-3-phosphate + CDP-1,2-ditetradecanoylglycerol ⇌ CMP + Phosphatidylglycerophosphate ditetradecanoyl  (cytosol)

102. diacylglycerol kinase (n-C16:0) (rxn34879_c), EC 2.7.1.107
   ATP + 1,2-Diacyl-sn-glycerol dihexadecanoyl ⇌ ADP + 1,2-dihexadecanoyl-sn-glycerol 3-phosphate  (cytosol)

103. palmitoyl-UDP-glucosyltransferase (monoglucosyl) (rxn10280_c)
   1,2-Diacyl-sn-glycerol dihexadecanoyl + UDP-glucose ⇌ UDP + Monoglucosyl-1,2 dipalmitoylglycerol  (cytosol)

104. palmitoyl-UDP-glucosyltransferase (diglucosyl) (rxn10271_c)
   UDP-glucose + Monoglucosyl-1,2 dipalmitoylglycerol ⇌ UDP + Diglucosyl-1,2 dipalmitoylglycerol  (cytosol)

105. Cofactor Pool (cofactor_rxn)
   0.005 Na+ + 0.005 BIOT + 0.005 PAN + 0.005 Pyridoxol + 0.005 Folate + 0.005 Nicotinamide + 0.005 ABEE + 0.005 Riboflavin + 0.005 Thiamin + 0.005 Co2+ + 0.005 Mn2+ + 0.005 Mg + 0.005 Ca2+ + 0.005 Fe2+ + 0.005 K+ + 0.005 Cl- + 0.005 Acetyl-CoA + 0.0005 CoA + 0.0005 FAD + 0.005 NAD + 0.005 NADH + 0.005 NADP + 0.005 NADPH + 0.005 ATP + 0.005 ADP + 0.5 Phosphate + 0.005 PPi + 0.005 GTP + 0.005 GDP → Cofactor Pool  (cytosol)

106. RNA transcription (rna_rxn)
   0.5 CTP + 0.5 UTP + 2 ATP + 0.5 GTP + H2O → RNA transcription + 2 ADP + 2 Phosphate + PPi  (cytosol)

107. Sodium Pump (rxn18910_c), EC 3.6.3.9, 7.2.2.l
   H2O [extracellular] + ATP [cytosol] + 2 K+ [extracellular] + 3 Na+ [extracellular] ⇌ ADP [cytosol] + Phosphate [cytosol] + H+ [cytosol] + 2 K+ [cytosol] + 3 Na+ [cytosol]

108. myristoyl-UDP-glucosyltransferase (monoglucosyl) (rxn10281_c)
   UDP-glucose + 1,2-Diacyl-sn-glycerol ditetradecanoyl ⇌ UDP + Monoglucosyl-1,2 dimyristoylglycerol  (cytosol)

109. myristoyl-UDP-glucosyltransferase (diglucosyl) (rxn10272_c)
   UDP-glucose + Monoglucosyl-1,2 dimyristoylglycerol ⇌ UDP + Diglucosyl-1,2 dimyristoylglycerol  (cytosol)

110. DNA replication (dna_rxn)
   dATP + 0.5 dCTP + TTP + 0.5 dGTP + 4 ATP + H2O → DNA replication + 4 ADP + 4 Phosphate + PPi  (cytosol)

111. Acetyl-Coa Carboxylase (Biotin-Dependent) (rxn34705_c), EC 6.4.1.2
   Carboxybiotin-carboxyl-carrier protein + Acetyl-CoA ⇌ Malonyl-CoA + Holo-[carboxylase]  (cytosol)
   Genes: dku:Desku_1654 or mcx:BN42_40171

112. biotin carboxylase (rxn34708_c), EC 6.3.4.14
   ATP + H2CO3 + Holo-[carboxylase] ⇌ ADP + Phosphate + H+ + Carboxybiotin-carboxyl-carrier protein  (cytosol)
   Genes: mid:MIP_02451 or mhad:B586_17665 or esj:SJ05684_b54500

113. Cytochrome C Oxidase (rxn33884_c), EC 1.7.2.1, 1.9.3.1
   4 Cytochrome c2+ + O2 + 4 H+ ⇌ 4 Cytochrome c3+ + 2 H2O  (cytosol)
   Genes: mhad:B586_15875 or cqf:GBG65_17490 or mshg:MSG_03093 or mhad:B586_10200

114. AMP,sulfite:(acceptor) oxidoreductase (rxn13994_c), EC 1.8.99.2
   Selenite + AMP + 2 Cytochrome c3+ ⇌ 2 Cytochrome c2+ + Adenylylselenate  (cytosol)
   Genes: hals:D7D81_17750 or dku:Desku_1950

115. Nitrite:(acceptor) oxidoreductase (rxn14173_c), EC 1.7.99.4
   H2O + Nitrite + 2 Cytochrome c3+ ⇌ Nitrate + 3 H+ + 2 Cytochrome c2+  (cytosol)
   Genes: mhad:B586_07370 or mav:MAV_1303 or mhad:B586_07380 or mtuc:J113_12080 or cwo:Cwoe_1488

116. ATP:adenylylsulfate 3'-phosphotransferase (rxn03372_c), EC 2.7.1.25
   Adenylylselenate + ATP ⇌ 3'-Phosphoadenylylselenate + ADP + H+  (cytosol)
   Genes: trb:HB776_07385 or xax:XACM_3217 or siw:GH266_22315 or nha:Nham_3564 or alus:STSP2_00020 or mkn:MKAN_06510 or bbt:BBta_6984 or bra:BRADO1063